# Carbohydrate metabolism > sucrose metabolism > degradation > invertase activities

Organism: Capsicum annuum
Source: MapMan bin assignment (PLAZA 5.0)

Carbohydrate metabolism > sucrose metabolism > degradation > invertase activities > acid beta-fructofuranosidase (CWIN) (7):
CAN.G397.79, CAN.G1069.10, CAN.G1069.11, CAN.G397.78, CAN.G1018.14, CAN.G862.1, CAN.G1018.12

Carbohydrate metabolism > sucrose metabolism > degradation > invertase activities > acid beta-fructofuranosidase (VIN) (2):
- CAN.G1217.18
- CAN.G48.11

Carbohydrate metabolism > sucrose metabolism > degradation > invertase activities > alkaline sucrose-specific invertase (CIN) (6):
CAN.G644.12, CAN.G311.29, CAN.G308.69, CAN.G534.4, CAN.G588.22, CAN.G1076.42

Identifier: 3.1.4.1
Parent bin: Carbohydrate metabolism > sucrose metabolism > degradation
Child terms with annotated genes: Carbohydrate metabolism > sucrose metabolism > degradation > invertase activities > acid beta-fructofuranosidase (CWIN) (7); Carbohydrate metabolism > sucrose metabolism > degradation > invertase activities > acid beta-fructofuranosidase (VIN) (2); Carbohydrate metabolism > sucrose metabolism > degradation > invertase activities > alkaline sucrose-specific invertase (CIN) (6)
